Proline biosynthesis in Roseobacter litoralis Och 149

Genome GCF_000154785.2 (Alphaproteobacteria); 4 of 4 orthologous groups present.

- ProB, Glutamate 5-kinase (COG0263; EC 2.7.2.11): RLO149_RS09245 (WP_013961817.1, 374 aa)
- ProA, Gamma-glutamyl phosphate reductase (COG0014; EC 1.2.1.41): RLO149_RS09250 (WP_013961818.1, 421 aa)
- ProC, Pyrroline-5-carboxylate reductase (COG0345; EC 1.5.1.2): RLO149_RS13120 (WP_013962578.1, 271 aa)
- OCDMu, Ornithine cyclodeaminase (COG2423; EC 4.3.1.12): RLO149_RS07490 (WP_013961476.1, 325 aa), RLO149_RS16390 (WP_013963215.1, 350 aa), RLO149_RS20690 (WP_013964037.1, 307 aa)
